One subsystem of AGORA2 Faecalibacterium cf prausnitzii KLE1255, a genome-scale metabolic model of Faecalibacterium cf prausnitzii KLE1255, version 2.01: 24 reactions and 17 genes.

1. (S)-2-methylbutanoyl-CoA:oxygen 2,3-oxidoreductase, EC 1.3.8.1
   2 2-methylbutanoyl-CoA(4-) + O2 -> 2 2-methylcrotonoyl-CoA(4-) + 2 H2O  (cytosol)
   Genes: 748224.3.peg.2648 or 748224.3.peg.793
   MetaNetX MNXR79601

2. acyl-CoA dehydrogenase (Isobutiryl-CoA), EC 1.3.8.1
   2 isobutyryl-CoA(4-) + O2 -> 2 2-Methylprop-2-enoyl-CoA + 2 H2O  (cytosol)
   Genes: 748224.3.peg.2648 or 748224.3.peg.793
   MetaNetX MNXR428

3. dihydroxy-acid dehydratase (2,3-dihydroxy-3-methylbutanoate), EC 4.2.1.9
   (R)-2,3-Dihydroxy-3-methylbutanoate -> 3-methyl-2-oxobutanoate + H2O  (cytosol)
   Genes: 748224.3.1355.peg or 748224.3.551.peg
   MetaNetX MNXR68691

4. 3-methyl-2-oxobutanoate synthase, EC 2.3.3.13, 4.1.3.12
   3-Carboxy-3-hydroxy-4-methylpentanoate + CoA + H+ <-> 3-methyl-2-oxobutanoate + Acetyl-CoA + H2O  (cytosol)
   Genes: 748224.3.1368.peg
   MetaNetX MNXR3135

5. Valine Transaminase, EC 2.6.1.42, 2.6.1.6
   2-Oxoglutarate + L-valine <-> 3-methyl-2-oxobutanoate + L-glutamate  (cytosol)
   Genes: 748224.3.546_18.peg
   KEGG R01214; MetaNetX MNXR96230

6. Isoleucine Transaminase, EC 2.6.1.42
   2-Oxoglutarate + L-isoleucine <-> 3-methyl-2-oxopentanoate + L-glutamate  (cytosol)
   Genes: 748224.3.546_18.peg
   Rhea 24804; KEGG R02199; MetaNetX MNXR96228

7. Leucine Transaminase, EC 2.6.1.42, 2.6.1.6, 2.6.1.67
   2-Oxoglutarate + L-leucine <-> 4-methyl-2-oxopentanoate + L-glutamate  (cytosol)
   Genes: 748224.3.546_18.peg
   Rhea 18324; KEGG R01090; MetaNetX MNXR96229

8. (2R,3S)-3-methylmalate:NAD+ oxidoreductase
   D-erythro-3-Methylmalate + NAD+ -> 2-Oxobutanoate + CO2 + NADH  (cytosol)
   Genes: 748224.3.1364.peg

9. (S)-2-Aceto-2-hydroxybutanoate pyruvate-lyase (carboxylating), EC 2.2.1.6
   2-Oxobutanoate + Hydroxy ethyl Thiamin diphosphate <-> (S)-2-Aceto-2-hydroxybutanoate + Thiamine diphosphate  (cytosol)
   Genes: 748224.3.1352_6.peg or 748224.3.1353_7.peg
   MetaNetX MNXR79679

10. (S)-2-Aceto-2-hydroxybutanoate isomerase, EC 1.1.1.86, 5.4.99.3
   (S)-2-Aceto-2-hydroxybutanoate <-> (R)-3-Hydroxy-3-methyl-2-oxopentanoate  (cytosol)
   Genes: 748224.3.peg.1354
   MetaNetX MNXR76597

11. (R)-2,3-Dihydroxy-3-methylpentanoate:NADP+ oxidoreductase, EC 1.1.1.86
   (R)-2,3-Dihydroxy-3-methylpentanoate + NADP+ <-> (R)-3-Hydroxy-3-methyl-2-oxopentanoate + H+ + NADPH  (cytosol)
   Genes: 748224.3.peg.1354
   MetaNetX MNXR83171

12. ketol-acid reductoisomerase (2-Acetolactate), EC 1.1.1.86
   (S)-2-Aceto-2-hydroxybutanoate + H+ + NADPH <-> (R)-2,3-Dihydroxy-3-methylpentanoate + NADP+  (cytosol)
   Genes: 748224.3.1354.peg

13. Dihydroxy-acid dehydratase (2,3-dihydroxy-3-methylpentanoate), EC 4.2.1.9
   (R)-2,3-Dihydroxy-3-methylpentanoate -> 3-methyl-2-oxopentanoate + H2O  (cytosol)
   Genes: 748224.3.1355.peg or 748224.3.551.peg
   MetaNetX MNXR79704

14. pyruvatethiamin diphosphate acetaldehydetransferase, EC 2.2.1.6
   H+ + Pyruvate + Thiamine diphosphate -> CO2 + Hydroxy ethyl Thiamin diphosphate  (cytosol)
   Genes: 748224.3.peg.1352 and 748224.3.peg.1353
   MetaNetX MNXR73600

15. 2-Acetolactate pyruvate-lyase (carboxylating), EC 2.2.1.6
   (S)-2-Acetolactate + Thiamine diphosphate <-> Hydroxy ethyl Thiamin diphosphate + Pyruvate  (cytosol)
   Genes: 748224.3.1352_6.peg or 748224.3.1353_7.peg
   MetaNetX MNXR70454

16. 3-isopropylmalate dehydrogenase (EC 1.1.1.85)
   3-Carboxy-2-hydroxy-4-methylpentanoate + NAD+ <-> 3-Carboxy-4-methyl-2-oxopentanoate + H+ + NADH  (cytosol)
   Genes: 748224.3.1364.peg
   MetaNetX MNXR3132

17. 2-Oxo-4-methyl-3-carboxypentanoate decarboxylation, EC 1.1.1.85
   3-Carboxy-4-methyl-2-oxopentanoate + H+ -> 4-methyl-2-oxopentanoate + CO2  (cytosol)
   MetaNetX MNXR3962

18. 3-isopropylmalate dehydratase, EC 4.2.1.33
   3-Carboxy-2-hydroxy-4-methylpentanoate <-> 2-Isopropylmaleate + H2O  (cytosol)
   Genes: 748224.3.1365_16.peg or 748224.3.1366_15.peg
   MetaNetX MNXR3134

19. 2-isopropylmalate hydratase, EC 4.2.1.33
   2-Isopropylmaleate + H2O <-> 3-Carboxy-3-hydroxy-4-methylpentanoate  (cytosol)
   Genes: 748224.3.1365_16.peg or 748224.3.1366_15.peg
   MetaNetX MNXR3133

20. ketol-acid reductoisomerase (2,3-dihydroxy-3-methylbutanoate), EC 1.1.1.86
   (R)-2,3-Dihydroxy-3-methylbutanoate + NADP+ <-> (S)-2-Acetolactate + H+ + NADPH  (cytosol)
   Genes: 748224.3.1354.peg
   MetaNetX MNXR69294

21. (S)-2-Acetolactate isomerase, EC 5.4.99.3, 1.1.1.86
   (S)-2-Acetolactate <-> 2-Oxo-3-hydroxyisovalerate  (cytosol)
   Genes: 748224.3.1354.peg
   MetaNetX MNXR74397

22. ketol-acid reductoisomerase (2,3-dihydroxy-3-methylbutanoate), EC 1.1.1.86
   (R)-2,3-Dihydroxy-3-methylbutanoate + NADP+ <-> 2-Oxo-3-hydroxyisovalerate + H+ + NADPH  (cytosol)
   Genes: 748224.3.1354.peg
   MetaNetX MNXR74267

23. 2-Methylacetyl-CoA thiolase, EC 2.3.1.16
   2-methylacetoacetyl-CoA(4-) + CoA -> Acetyl-CoA + Propanoyl-CoA  (cytosol)
   Genes: 748224.3.peg.790
   MetaNetX MNXR342

24. methylmalonate-semialdehyde dehydrogenase (propanol), EC 1.2.1.27
   CoA + NAD+ + Propanal -> H+ + NADH + Propanoyl-CoA  (cytosol)
   Genes: 748224.3.peg.616
   MetaNetX MNXR3606

Genes: 748224.3.peg.1354, 748224.3.1368.peg, 748224.3.1352_6.peg, 748224.3.1353_7.peg, 748224.3.peg.1352, 748224.3.peg.1353, 748224.3.peg.2648, 748224.3.peg.793, 748224.3.1354.peg, 748224.3.1355.peg, 748224.3.551.peg, 748224.3.546_18.peg, 748224.3.1364.peg, 748224.3.1365_16.peg, 748224.3.1366_15.peg, 748224.3.peg.790, 748224.3.peg.616

Subsystem: Valine, leucine, and isoleucine metabolism